Protein biosynthesis > organelle machinery > plastidial ribosome > large ribosomal subunit proteome > component psRPL17
Oryza sativa Kitaake, MapMan bin assignment (PLAZA 5.0)

Identifier: 17.7.2.1.15
Parent bin: Protein biosynthesis > organelle machinery > plastidial ribosome > large ribosomal subunit proteome

Genes assigned to this bin (1):
- OsKitaake03g389200
